Organism: Saccharospirillum mangrovi HK-33, genome GCF_003367315.1 (Gammaproteobacteria); 2 of 11 orthologous groups of one pathway present.

- ThiI, Adenylyl- and sulfurtransferase ThiI (COG0301; EC 2.8.1.4): DW349_RS13430 (WP_108126463.1, 484 aa)
- ThiL, Thiamine monophosphate kinase (COG0611; EC 2.7.4.16): DW349_RS13875 (WP_108126325.1, 315 aa)
Not found in this genome: ThiC (COG0422), ThiD (COG0351), ThiS (COG2104), ThiE (COG0352), ThiG (COG2022), ThiH (COG1060), ThiM (COG2145), ThiN (COG1564), ThiR (COG1992)

Pathway or system: Thiamine biosynthesis.
